Organism: Melioribacter roseus P3M-2. Proteins placed by automatic annotation (unreviewed entries).

Sub-pathway: 2-oxobutanoate from pyruvate
Step 1 of 3: (R)-citramalate synthase (EC 2.3.3.21). Genes: MROS_0232 (I7A0J4)
  pyruvate + acetyl-CoA + H2O = (3R)-citramalate + CoA + H(+) [RHEA:19045]

Sub-pathway: L-isoleucine from 2-oxobutanoate
Step 1 of 4: acetolactate synthase (EC 2.2.1.6). Genes: MROS_0238 (I6YSH8), MROS_0239 (I6ZWP7)
  2 pyruvate + H(+) = (2S)-2-acetolactate + CO2 [RHEA:25249]
Step 2 of 4: ketol-acid reductoisomerase (NADP(+)) (EC 1.1.1.86); ketol-acid reductoisomerase [NAD(P)(+)] (EC 1.1.1.383). Genes: ilvC (MROS_0237, I7A0J7)
  (2R)-2,3-dihydroxy-3-methylbutanoate + NADP(+) = (2S)-2-acetolactate + NADPH + H(+) [RHEA:22068]
  (2R,3R)-2,3-dihydroxy-3-methylpentanoate + NADP(+) = (S)-2-ethyl-2-hydroxy-3-oxobutanoate + NADPH + H(+) [RHEA:13493]
Step 3 of 4: dihydroxy-acid dehydratase (EC 4.2.1.9). Genes: ilvD (MROS_0240, I6ZNB6)
  (2R)-2,3-dihydroxy-3-methylbutanoate = 3-methyl-2-oxobutanoate + H2O [RHEA:24809]
  (2R,3R)-2,3-dihydroxy-3-methylpentanoate = (S)-3-methyl-2-oxopentanoate + H2O [RHEA:27694]
Step 4 of 4: branched-chain-amino-acid transaminase (EC 2.6.1.42). Genes: MROS_2020 (I6YXE0)
  L-valine + 2-oxoglutarate = 3-methyl-2-oxobutanoate + L-glutamate [RHEA:24813]
  L-leucine + 2-oxoglutarate = 4-methyl-2-oxopentanoate + L-glutamate [RHEA:18321]
  L-isoleucine + 2-oxoglutarate = (S)-3-methyl-2-oxopentanoate + L-glutamate [RHEA:24801]

Pathway: L-isoleucine biosynthesis (amino-acid biosynthesis) in Melioribacter roseus P3M-2.
